Organism: Sequoiadendron giganteum
Source: MapMan bin assignment (PLAZA 5.0)

Genes assigned to this bin (1):
- SEGI_06622

MapMan bin: Coenzyme metabolism > tetrapyrrol biosynthesis > protoporphyrin IX formation > coproporphyrinogen III oxidase activities > oxygen-independent coproporphyrinogen III oxidase (HemN)
Identifier: 7.12.4.2.2
Parent bin: Coenzyme metabolism > tetrapyrrol biosynthesis > protoporphyrin IX formation > coproporphyrinogen III oxidase activities
